Organism: Asanoa hainanensis. Proteins placed by automatic annotation (unreviewed entries).

Sub-pathway: sirohydrochlorin from precorrin-2
Step 1 of 1: precorrin-2 dehydrogenase (EC 1.3.1.76). Genes: SAMN05421812_12010 (A0A239PEK6)
  precorrin-2 + NAD(+) = sirohydrochlorin + NADH + 2 H(+) [RHEA:15613]

Pathway: siroheme biosynthesis (porphyrin-containing compound metabolism) in Asanoa hainanensis.
